Organism: Umbelopsis vinacea. Proteins placed by automatic annotation (unreviewed entries).

Member: succinate-semialdehyde dehydrogenase (NAD(+)) (EC 1.2.1.24); succinate-semialdehyde dehydrogenase [NAD(P)(+)] (EC 1.2.1.16); succinate-semialdehyde dehydrogenase (NADP(+)) (EC 1.2.1.79). Genes: INT44_007814 (A0A8H7U843)
  succinate semialdehyde + NAD(+) + H2O = succinate + NADH + 2 H(+) [RHEA:13217]
  succinate semialdehyde + NADP(+) + H2O = succinate + NADPH + 2 H(+) [RHEA:13213]

Pathway: 4-aminobutanoate degradation (amino-acid degradation) in Umbelopsis vinacea.
